Lipid metabolism > phytosterol biosynthesis > plant sterol pathway > sterol delta8-delta7 isomerase
Citrus clementina, MapMan bin assignment (PLAZA 5.0)

Identifier: 5.5.1.4
Parent bin: Lipid metabolism > phytosterol biosynthesis > plant sterol pathway

Genes assigned to this bin (4):
LOC18031209 LOC18033723 LOC18035569 LOC18041314
